# Alanine, aspartate and glutamate metabolism - Rhizobium johnstonii
KEGG pathway rle00250
Organism: Rhizobium johnstonii (Prokaryotes > Bacteria > Alphaproteobacteria > Rhizobium)
Projected from a reference pathway through KEGG orthologs, so not all of it need apply to this organism.
Class: Metabolism > Amino acid metabolism

GABA (gamma-Aminobutyrate) shunt (module M00027, partly present)
1) L-Glutamate => 4-Aminobutanoate. Reaction R00261. No gene is listed for this step.
2) 4-Aminobutanoate <=> Succinate semialdehyde. 4-Aminobutanoate + 2-Oxoglutarate <=> Succinate semialdehyde + L-Glutamate (R01648, EC 2.6.1.19). Catalysed by 4-aminobutyrate aminotransferase: goaG (RL0102).
3) Succinate semialdehyde => Succinate. Succinate semialdehyde + NAD+ + H2O <=> Succinate + NADH + H+ (R00713, EC 1.2.1.16). Catalysed by succinate-semialdehyde dehydrogenase / glutarate-semialdehyde dehydrogenase: gabD1 (pRL100134), gabD4 (pRL100252), gabD3 (pRL120603), gabD5 (pRL120628), gabD2 (RL0101), pRL110161. Alternatively: Succinate semialdehyde + NADP+ + H2O <=> Succinate + NADPH + H+ (R00714, EC 1.2.1.16, 1.2.1.79). Catalysed by succinate-semialdehyde dehydrogenase / glutarate-semialdehyde dehydrogenase: gabD1, gabD4, gabD3, gabD5, gabD2, pRL110161.

Further reactions
- L-Glutamate <=> Ammonia + 2-Oxoglutarate. L-Glutamate + NAD+ + H2O <=> 2-Oxoglutarate + Ammonia + NADH + H+ (R00243, EC 1.4.1.2, 1.4.1.3). Catalysed by glutamate dehydrogenase (NAD(P)+): pRL100054; glutamate dehydrogenase: gdhB (RL4720).
- L-Glutamate <=> Ammonia + 2-Oxoglutarate. L-Glutamate + NADP+ + H2O <=> 2-Oxoglutarate + Ammonia + NADPH + H+ (R00248, EC 1.4.1.13, 1.4.1.3). Catalysed by glutamate dehydrogenase (NAD(P)+): pRL100054; glutamate synthase (NADPH) large chain: gltB (RL4085); glutamate synthase (NADPH) small chain: gltD (RL4084).
- L-Glutamine + 2-Oxoglutarate => L-Glutamate. 2 L-Glutamate + NADP+ <=> L-Glutamine + 2-Oxoglutarate + NADPH + H+ (R00114, EC 1.4.1.13). Catalysed by glutamate synthase (NADPH) large chain: gltB; glutamate synthase (NADPH) small chain: gltD.
- L-Glutamate => L-Glutamine. ATP + L-Glutamate + Ammonia <=> ADP + Orthophosphate + L-Glutamine (R00253, EC 6.3.1.2). Catalysed by glutamine synthetase: RL1466, glnA (RL2392), glnII (RL3549), RL3346, RL0755, glnT (pRL110554).
- L-Glutamine => Ammonia + L-Glutamate. L-Glutamine + H2O <=> L-Glutamate + Ammonia (R00256, EC 3.5.1.2, 6.3.5.5). Catalysed by glutaminase: glsA (RL2623); carbamoyl-phosphate synthase large subunit: carB (RL3419); carbamoyl-phosphate synthase small subunit: carA (RL3411); phosphoribosylformylglycinamidine synthase subunit PurQ / glutaminase: purQ (RL2608).
- L-Glutamine => Carbamoyl phosphate. 2 ATP + L-Glutamine + HCO3- + H2O <=> 2 ADP + Orthophosphate + L-Glutamate + Carbamoyl phosphate (R00575, EC 6.3.5.5). Catalysed by carbamoyl-phosphate synthase large subunit: carB; carbamoyl-phosphate synthase small subunit: carA.
- L-Glutamine => D-Glucosamine 6-phosphate. L-Glutamine + D-Fructose 6-phosphate <=> L-Glutamate + D-Glucosamine 6-phosphate (R00768, EC 2.6.1.16). Catalysed by glutamine---fructose-6-phosphate transaminase (isomerizing): glmS (RL2382), nodM (pRL100180), pRL120250, RL4603.
- L-Glutamine => 5-Phosphoribosylamine. 5-Phosphoribosylamine + Diphosphate + L-Glutamate <=> L-Glutamine + 5-Phospho-alpha-D-ribose 1-diphosphate + H2O (R01072, EC 2.4.2.14). Catalysed by amidophosphoribosyltransferase: purF (RL1546).
- (S)-1-Pyrroline-5-carboxylate <=> L-Glutamate. (S)-1-Pyrroline-5-carboxylate + NAD+ + 2 H2O <=> L-Glutamate + NADH + H+ (R00707, EC 1.2.1.88). Catalysed by RHH-type transcriptional regulator, proline utilization regulon repressor / proline dehydrogenase / delta 1-pyrroline-5-carboxylate dehydrogenase: putA (pRL120554).
- (S)-1-Pyrroline-5-carboxylate <=> L-Glutamate. (S)-1-Pyrroline-5-carboxylate + NADP+ + 2 H2O <=> L-Glutamate + NADPH + H+ (R00708, EC 1.2.1.88). Catalysed by RHH-type transcriptional regulator, proline utilization regulon repressor / proline dehydrogenase / delta 1-pyrroline-5-carboxylate dehydrogenase: putA.
- Pyruvate => L-Alanine. L-Alanine + NAD+ + H2O <=> Pyruvate + Ammonia + NADH + H+ (R00396, EC 1.4.1.1). Catalysed by alanine dehydrogenase: aldA (RL1966).
- L-Aspartate <=> Oxaloacetate. L-Aspartate + 2-Oxoglutarate <=> Oxaloacetate + L-Glutamate (R00355, EC 2.6.1.1). Catalysed by aspartate aminotransferase: aatA (RL3443), aatA2 (pRL100431), aatA3 (pRL120409).
- L-Aspartate => Oxaloacetate. L-Aspartate + H2O + Oxygen <=> Oxaloacetate + Ammonia + Hydrogen peroxide (R00357, EC 1.4.3.16). Catalysed by L-aspartate oxidase: nadB (pRL110616).
- L-Aspartate <=> D-Aspartate (R00491, EC 5.1.1.13). Catalysed by aspartate racemase: asr (RL3216).
- L-Aspartate <=> L-Asparagine. ATP + L-Aspartate + L-Glutamine + H2O <=> AMP + Diphosphate + L-Asparagine + L-Glutamate (R00578, EC 6.3.5.4). Catalysed by asparagine synthase (glutamine-hydrolysing): pRL100163.
- L-Aspartate => N6-(1,2-Dicarboxyethyl)-AMP. GTP + IMP + L-Aspartate <=> GDP + Orthophosphate + N6-(1,2-Dicarboxyethyl)-AMP (R01135, EC 6.3.4.4). Catalysed by adenylosuccinate synthase: purA (RL3768).
- N6-(1,2-Dicarboxyethyl)-AMP => Fumarate. N6-(1,2-Dicarboxyethyl)-AMP <=> Fumarate + AMP (R01083, EC 4.3.2.2). Catalysed by adenylosuccinate lyase: purB (RL2601).
- L-Aspartate => N-Carbamoyl-L-aspartate. Carbamoyl phosphate + L-Aspartate <=> Orthophosphate + N-Carbamoyl-L-aspartate (R01397, EC 2.1.3.2). Catalysed by aspartate carbamoyltransferase catalytic subunit: pyrB (RL1739).
- L-Aspartate => N-(L-Arginino)succinate. ATP + L-Citrulline + L-Aspartate <=> AMP + Diphosphate + N-(L-Arginino)succinate (R01954, EC 6.3.4.5). Catalysed by argininosuccinate synthase: argG (RL2987), argG (RL4515).
- N-(L-Arginino)succinate => Fumarate. N-(L-Arginino)succinate <=> Fumarate + L-Arginine (R01086, EC 4.3.2.1). Catalysed by argininosuccinate lyase: argH (RL4323).
